NAD(+) biosynthesis in Actinomadura rubrisoli

Class: Cofactor biosynthesis. Proteins placed by automatic annotation (unreviewed entries).

Sub-pathway: iminoaspartate from L-aspartate (oxidase route)
Step 1 of 1: L-aspartate oxidase (EC 1.4.3.16). Genes: E1298_21970 (A0A4R5B9B2)
  L-aspartate + O2 = iminosuccinate + H2O2 [RHEA:25876]

Sub-pathway: nicotinate D-ribonucleotide from nicotinate
Step 1 of 1: nicotinate phosphoribosyltransferase (EC 6.3.4.21). Genes: E1298_31515 (A0A4R5AUF6)
  5-phospho-alpha-D-ribose 1-diphosphate + nicotinate + ATP + H2O = nicotinate beta-D-ribonucleotide + ADP + phosphate + diphosphate [RHEA:36163]

Sub-pathway: quinolinate from L-kynurenine
Step 2 of 3: kynureninase (EC 3.7.1.3). Genes: kynU (E1298_03915, A0A4R5CFU0)
  L-kynurenine + H2O = anthranilate + L-alanine + H(+) [RHEA:16813]
  3-hydroxy-L-kynurenine + H2O = 3-hydroxyanthranilate + L-alanine + H(+) [RHEA:25143]
Step 3 of 3: 3-hydroxyanthranilate 3,4-dioxygenase (EC 1.13.11.6). Genes: nbaC (E1298_03905, A0A4R5C9W6)
  3-hydroxyanthranilate + O2 = (2Z,4Z)-2-amino-3-carboxymuconate 6-semialdehyde [RHEA:17953]

Sub-pathway: quinolinate from iminoaspartate
Step 1 of 1: quinolinate synthase (EC 2.5.1.72). Genes: nadA (E1298_39335, A0A4R5ACG0)
  iminosuccinate + dihydroxyacetone phosphate = quinolinate + phosphate + 2 H2O + H(+) [RHEA:25888]

Sub-pathway: nicotinate D-ribonucleotide from quinolinate
Step 1 of 1: nicotinate-nucleotide diphosphorylase (carboxylating) (EC 2.4.2.19). Genes: E1298_21965 (A0A4V2YVU0)
  nicotinate beta-D-ribonucleotide + CO2 + diphosphate = quinolinate + 5-phospho-alpha-D-ribose 1-diphosphate + 2 H(+) [RHEA:12733]

Sub-pathway: deamido-NAD(+) from nicotinate D-ribonucleotide
Step 1 of 1: nicotinate-nucleotide adenylyltransferase (EC 2.7.7.18). Genes: nadD (E1298_18805, A0A4R5BG35)
  nicotinate beta-D-ribonucleotide + ATP + H(+) = deamido-NAD(+) + diphosphate [RHEA:22860]

Sub-pathway: NAD(+) from deamido-NAD(+) (L-Gln route)
Step 1 of 1: NAD(+) synthase (glutamine-hydrolyzing) (EC 6.3.5.1). Genes: nadE (E1298_01515, A0A4R5CIG1)
  deamido-NAD(+) + L-glutamine + ATP + H2O = L-glutamate + AMP + diphosphate + NAD(+) + H(+) [RHEA:24384]
